(Kdo)2-lipid A biosynthesis I

Organism: Ruegeria pomeroyi DSS-3
Source: RPOM246200Cyc 24.0 (computationally predicted pathway/genome database)

Reaction steps:
1. a dodecanoyl-[acp] + α-Kdo-(2->4)-α-Kdo-(2->6)-lipid IVA (E. coli) => α-Kdo-(2->4)-α-Kdo-(2->6)-(lauroyl)-lipid IVA (E. coli) + a soluble [acyl-carrier protein] (EC 2.3.1.241; LAUROYLACYLTRAN-RXN)
   enzyme: lauroyl acyltransferase, encoded by SPO_RS11705
2. a myristoyl-[acp] + α-Kdo-(2->4)-α-Kdo-(2->6)-(lauroyl)-lipid IVA (E. coli) => α-D-Kdo-(2→4)-α-D-Kdo-(2→6)-lipid A (E. coli) + a soluble [acyl-carrier protein] (EC 2.3.1.243; MYRISTOYLACYLTRAN-RXN)
   enzyme: myristoyl-acyl carrier protein-dependent acyltransferase, encoded by SPO_RS11705; evidence: computational, PMID 15189570

Genes (1): SPO_RS11705

Identifier: KDO-LIPASYN-PWY
Pathway class: Fatty Acid and Lipid Biosynthesis
Linked pathways: α-Kdo-(2->4)-α-Kdo-(2->6)-lipid IVA (E. coli) -> Kdo transfer to lipid IVA I
Evidence: computational
